# hypomelanosis of Ito

Organism: Mus musculus
Source: Rat Genome Database disease ontology annotations
Evidence codes: ISO sequence orthology

A skin disease that is characterized by distinctive skin changes, in which areas of the body lack skin color (hypopigmentation).

Genes annotated directly (1):
- Ikbkg (inhibitor of kappaB kinase gamma): ISO from ClinVar PMID:11590134

Identifier: DOID:3156
Synonyms: Bloch-Siemans syndrome; HMI; incontinentia pigmenti achromians; incontinentia pigmenti achromians syndrome; incontinentia pigmenti syndrome; incontinentia pigmenti, type I
Parent terms: is a Bloch-Sulzberger syndrome; is a Hypopigmentation
